Nitrogen metabolism in unclassified Anaerobutyricum (metagenomic species pangenome msp_0358)
Subsystem of Gut microbiome atlas model msp_0358, a genome-scale metabolic model of unclassified Anaerobutyricum (metagenomic species pangenome msp_0358). It holds 4 reactions.
The model file names no subsystems; reactions are grouped by the subsystem or pathway that their identifiers have in BiGG, VMH, KEGG or MetaCyc, so a group may be only a fragment of its pathway.

1. Nitrile aminohydrolase (rxn00388), EC 3.5.5.1, 3.5.5.2, 3.5.5.5, 3.5.5.7
   2 H2O + R-CN ⇌ NH3 + Carboxylic acid  (cytosol)

2. ATP:carbamate phosphotransferase (rxn01016), EC 2.7.2.2
   ADP + Carbamoylphosphate → ATP + H+ + Carbamate  (cytosol)

3. reduced ferredoxin:dinitrogen oxidoreductase (ATP-hydrolysing) (rxn06874), EC 1.18.6.1
   16 H2O + 16 ATP + N2 + 8 Reducedferredoxin ⇌ 16 ADP + 16 Phosphate + 2 NH3 + 6 H+ + 8 Oxidizedferredoxin + H2  (cytosol)

4. ethylnitronate:oxygen 2-oxidoreductase (nitrite-forming) (rxn14250), EC 1.13.12.16
   O2 + FMNH2 + Ethylnitronate → H2O + FMN + Acetaldehyde + Nitrite  (cytosol)